CTP biosynthesis via salvage pathway in Triplophysa tibetana

Class: Pyrimidine metabolism. Proteins placed by automatic annotation (unreviewed entries).

Sub-pathway: CTP from cytidine
Step 1 of 3: uridine/cytidine kinase (EC 2.7.1.48). Genes: E1301_Tti002150 (A0A5A9NAL4), E1301_Tti005643 (A0A5A9NHT1), E1301_Tti007281 (A0A5A9NX02), E1301_Tti011328 (A0A5A9PAF8), E1301_Tti021023 (A0A5A9PCV0)
  uridine + ATP = UMP + ADP + H(+) [RHEA:16825]
  cytidine + ATP = CMP + ADP + H(+) [RHEA:24674]
